Methylglyoxal Metabolism in Moraxella nonliquefaciens CCUG 348
Subsystem of EMBL GEMs Moraxella nonliquefaciens CCUG 348, a genome-scale metabolic model of Moraxella nonliquefaciens CCUG 348. It holds 4 reactions and 2 genes.
The model file names no subsystems; reactions are grouped by the subsystem or pathway that their identifiers have in BiGG, VMH, KEGG or MetaCyc, so a group may be only a fragment of its pathway.

- Dihydroxyacetone phosphate -> Methylglyoxal + Phosphate in the cytosol. Methylglyoxal synthase (EC 4.2.3.3), spontaneous (no gene).
- H+ + Methylglyoxal + NADPH -> L-Lactaldehyde + NADP+ in the cytosol. L-Lactaldehyde:NADP+ 1-oxidoreductase (EC 1.2.1.49), no gene assigned.
- Reduced glutathione + Methylglyoxal -> (R)-S-Lactoylglutathione in the cytosol. Lactoylglutathione lyase (EC 4.4.1.5), encoded by WP_082995446.1.
- H2O + (R)-S-Lactoylglutathione -> Reduced glutathione + H+ + D-Lactate in the cytosol. Hydroxyacylglutathione hydrolase (EC 3.1.2.6), encoded by WP_067009611.1.